Gut microbiome atlas model msp_1600: Cysteine and methionine metabolism
Organism: unclassified Porphyromonas (metagenomic species pangenome msp_1600)
13 reactions.
The model file names no subsystems; reactions are grouped by the subsystem or pathway that their identifiers have in BiGG, VMH, KEGG or MetaCyc, so a group may be only a fragment of its pathway.

1. S-Adenosyl-L-homocysteine homocysteinylribohydrolase, EC 3.2.2.9
   H2O + S-Adenosyl-homocysteine ⇌ Adenine + S-Ribosylhomocysteine  (cytosol)

2. L-Serine hydro-lyase (deaminating), EC 4.3.1.17
   L-Serine ⇌ H2O + Dehydroalanine  (cytosol)

3. Acetyl-CoA:L-homoserine O-acetyltransferase, EC 2.3.1.31
   Acetyl-CoA + L-Homoserine → CoA + O-Acetyl-L-homoserine  (cytosol)

4. O-Acetyl-L-homoserine acetate-lyase (adding methanethiol), EC 2.5.1.49, 4.2.99.8, 4.2.99.10
   H2S + O-Acetyl-L-homoserine → Acetate + H+ + Homocysteine  (cytosol)

5. 5-Methyltetrahydrofolate:L-homocysteine S-methyltransferase, EC 2.1.1.13, 2.1.1.14
   5-Methyltetrahydrofolate + Homocysteine → L-Methionine + Tetrahydrofolate  (cytosol)

6. ATP:L-methione S-adenosyltransferase, EC 2.5.1.6
   H2O + ATP + L-Methionine ⇌ Phosphate + PPi + S-Adenosyl-L-methionine  (cytosol)

7. L-Methionine methanethiol-lyase (deaminating), EC 4.4.1.11
   H2O + L-Methionine ⇌ NH3 + 2-Oxobutyrate + MTTL  (cytosol)

8. O-Acetyl-L-homoserine acetate-lyase (adding methanethiol), EC 2.5.1.49
   H2S2O3 + O-Acetyl-L-homoserine + trdrd → Acetate + Sulfite + Homocysteine + trdox  (cytosol)

9. 3-Mercaptolactate:NAD+ oxidoreductase, EC 1.1.1.27
   NADH + H+ + Mercaptopyruvate → NAD + 3-Mercaptolactate  (cytosol)

10. L-cysteate bisulfite-lyase (deaminating), EC 4.4.1.25
   H2O + L-Cysteate → NH3 + Pyruvate + Sulfite  (cytosol)

11. L-Cysteine L-homocysteine-lyase (deaminating), EC 4.1.99.1, 4.4.1.1, 4.4.1.8
   H2O + L-Cysteine → NH3 + Pyruvate + H2S  (cytosol)

12. O3-Acetyl-L-serine acetate-lyase (adding hydrogen sulfide), EC 2.5.1.47, 2.5.1.65, 4.2.99.8
   H2S + O-Acetyl-L-serine → Acetate + H+ + L-Cysteine  (cytosol)

13. L-Cysteine:oxygen oxidoreductase, EC 1.13.11.20
   O2 + L-Cysteine → H+ + 3-Sulfinoalanine  (cytosol)